DNA replication - Achromobacter veterisilvae
KEGG pathway avh03030
Organism: Achromobacter veterisilvae (Prokaryotes > Bacteria > Betaproteobacteria > Achromobacter)
Projected from a reference pathway through KEGG orthologs, so not all of it need apply to this organism.
Only part of this genome's gene assignments is listed here.
Class: Genetic Information Processing > Replication and repair

## Genes
- ligA (WHX56_11720): DNA ligase (NAD+) [K01972; EC 6.5.1.2]
- WHX56_13430: replicative DNA helicase [K02314; EC 5.6.2.3]
- dnaG (WHX56_15170): DNA primase [K02316; EC 2.7.7.101]
- polA (WHX56_13285): DNA polymerase I [K02335; EC 2.7.7.7]
- dnaE (WHX56_14600): DNA polymerase III subunit alpha [K02337; EC 2.7.7.7]
- dnaN (WHX56_04800): DNA polymerase III subunit beta [K02338; EC 2.7.7.7]
- holA (WHX56_26800): DNA polymerase III subunit delta [K02340; EC 2.7.7.7]
- holB (WHX56_18250): DNA polymerase III subunit delta' [K02341; EC 2.7.7.7]
- WHX56_26935: 3'-5' exonuclease [K02342; EC 2.7.7.7]
- WHX56_27635: DNA polymerase III subunit gamma/tau [K02343; EC 2.7.7.7]
- ssb (WHX56_04035): single-strand DNA-binding protein [K03111]
- rnhA (WHX56_08590): ribonuclease HI [K03469; EC 3.1.26.4]
- rnhB (WHX56_18140): ribonuclease HII [K03470; EC 3.1.26.4]
